Organism: Chara braunii
Source: MapMan bin assignment (PLAZA 5.0)

Genes assigned to this bin (1):
- CBR_g50915

MapMan bin: Protein modification > targeting peptide maturation > plastid > plastidial inner envelope protease (AraSP)
Identifier: 18.11.3.2
Parent bin: Protein modification > targeting peptide maturation > plastid
